A KEGG organism pathway
Organism: Amborella trichopoda (Eukaryotes > Plants > Basal angiosperms > Amborella family)
Genes are placed on KEGG's reference pathway by orthology. The organism may not use every step.

Reactions:
Crotonoyl-CoA => (S)-3-Hydroxybutanoyl-CoA. (S)-3-Hydroxybutanoyl-CoA <=> Crotonoyl-CoA + H2O (R03026, EC 4.2.1.17). Catalysed by enoyl-CoA hydratase: ECHIA (18431271).
Acetoacetyl-CoA => Acetyl-CoA. 2 Acetyl-CoA <=> CoA + Acetoacetyl-CoA (R00238, EC 2.3.1.9). Catalysed by acetyl-CoA C-acetyltransferase: 18447616.
2-Oxoadipate => (R)-2-Hydroxyglutarate. 2-Oxoadipate + Oxygen <=> (R)-2-Hydroxyglutarate + CO2 (R13011, EC 1.13.11.93). Catalysed by 2-oxoadipate dioxygenase/decarboxylase: 18431930.
L-Lysine => N6-(L-1,3-Dicarboxypropyl)-L-lysine. N6-(L-1,3-Dicarboxypropyl)-L-lysine + NADP+ + H2O <=> L-Lysine + 2-Oxoglutarate + NADPH + H+ (R00716, EC 1.5.1.8). Catalysed by alpha-aminoadipic semialdehyde synthase: 18423952.
N6-(L-1,3-Dicarboxypropyl)-L-lysine <=> L-2-Aminoadipate 6-semialdehyde. N6-(L-1,3-Dicarboxypropyl)-L-lysine + NAD+ + H2O <=> L-Glutamate + L-2-Aminoadipate 6-semialdehyde + NADH + H+ (R02313, EC 1.5.1.9). Catalysed by alpha-aminoadipic semialdehyde synthase: 18423952.
L-2-Aminoadipate 6-semialdehyde => L-2-Aminoadipate. L-2-Aminoadipate 6-semialdehyde + NAD+ + H2O <=> L-2-Aminoadipate + NADH + H+ (R03102, EC 1.2.1.31). Catalysed by aldehyde dehydrogenase family 7 member A1: ALDH7B4 (18439499).
L-2-Aminoadipate 6-semialdehyde => L-2-Aminoadipate. L-2-Aminoadipate 6-semialdehyde + NADP+ + H2O <=> L-2-Aminoadipate + NADPH + H+ (R03103, EC 1.2.1.31). Catalysed by aldehyde dehydrogenase family 7 member A1: ALDH7B4.
[Dihydrolipoyllysine-residue succinyltransferase] S-glutaryldihydrolipoyllysine => Glutaryl-CoA. Glutaryl-CoA + Enzyme N6-(dihydrolipoyl)lysine <=> CoA + [Dihydrolipoyllysine-residue succinyltransferase] S-glutaryldihydrolipoyllysine (R02571, EC 2.3.1.61). Catalysed by 2-oxoglutarate dehydrogenase E2 component (dihydrolipoamide succinyltransferase): 18440187.
Enzyme N6-(dihydrolipoyl)lysine => Enzyme N6-(lipoyl)lysine. Enzyme N6-(dihydrolipoyl)lysine + NAD+ <=> Enzyme N6-(lipoyl)lysine + NADH + H+ (R07618, EC 1.8.1.4). Catalysed by dihydrolipoyl dehydrogenase: 18431228, 18437335, 18448186.
L-Pipecolate => (S)-2,3,4,5-Tetrahydropyridine-2-carboxylate. L-Pipecolate + Oxygen <=> (S)-2,3,4,5-Tetrahydropyridine-2-carboxylate + Hydrogen peroxide (R02204, EC 1.5.3.7). Catalysed by sarcosine oxidase / L-pipecolate oxidase: 18440670.
Protein lysine => Protein N6-methyl-L-lysine. Protein lysine + S-Adenosyl-L-methionine <=> Protein N6-methyl-L-lysine + S-Adenosyl-L-homocysteine (R03875, EC 2.1.1.354, 2.1.1.355, 2.1.1.356, 2.1.1.357, 2.1.1.368, 2.1.1.369, 2.1.1.60). Catalysed by [histone H3]-lysine9 N-trimethyltransferase EHMT: 18429167, 18447704; [histone H3]-lysine4/36 N-trimethyltransferase SMYD: 18423240; [histone H3]-lysine27 N-trimethyltransferase EZH2: 18430224; [histone H3]-lysine36 N-dimethyltransferase SETMAR: SDG20 (105420877); calmodulin-lysine N-methyltransferase: 18441624; [histone H3]-lysine4 N-trimethyltransferase ATXR3: SDG2 (18440968); [histone H3]-lysine9 N-dimethyltransferase: 18426216; [histone H3]-lysine27 N-methyltransferase: ATXR6 (18447687).
Protein N6-methyl-L-lysine => Protein N6,N6-dimethyl-L-lysine. S-Adenosyl-L-methionine + Protein N6-methyl-L-lysine <=> S-Adenosyl-L-homocysteine + Protein N6,N6-dimethyl-L-lysine (R04866, EC 2.1.1.354, 2.1.1.355, 2.1.1.356, 2.1.1.357, 2.1.1.368, 2.1.1.60). Catalysed by [histone H3]-lysine9 N-trimethyltransferase EHMT: 18429167, 18447704; [histone H3]-lysine4/36 N-trimethyltransferase SMYD: 18423240; [histone H3]-lysine27 N-trimethyltransferase EZH2: 18430224; [histone H3]-lysine36 N-dimethyltransferase SETMAR: SDG20; calmodulin-lysine N-methyltransferase: 18441624; [histone H3]-lysine4 N-trimethyltransferase ATXR3: SDG2; [histone H3]-lysine9 N-dimethyltransferase: 18426216.
Protein N6,N6-dimethyl-L-lysine => Protein N6,N6,N6-trimethyl-L-lysine. S-Adenosyl-L-methionine + Protein N6,N6-dimethyl-L-lysine <=> S-Adenosyl-L-homocysteine + Protein N6,N6,N6-trimethyl-L-lysine (R04867, EC 2.1.1.354, 2.1.1.355, 2.1.1.356, 2.1.1.60). Catalysed by [histone H3]-lysine9 N-trimethyltransferase EHMT: 18429167, 18447704; [histone H3]-lysine4/36 N-trimethyltransferase SMYD: 18423240; [histone H3]-lysine27 N-trimethyltransferase EZH2: 18430224; calmodulin-lysine N-methyltransferase: 18441624; [histone H3]-lysine4 N-trimethyltransferase ATXR3: SDG2.
4-Trimethylammoniobutanal => 4-Trimethylammoniobutanoate. 4-Trimethylammoniobutanal + NAD+ + H2O <=> 4-Trimethylammoniobutanoate + NADH + H+ (R03283, EC 1.2.1.3). Catalysed by aldehyde dehydrogenase (NAD+): ALDH3F1 (18424504), 18434098, ALDH3H1 (18436921); aldehyde dehydrogenase family 7 member A1: ALDH7B4.

Name of this pathway: Lysine degradation - Amborella trichopoda
KEGG pathway atr00310
Class: Metabolism > Amino acid metabolism
